Amino acids and related molecules in Micromonospora cremea DSM 45599
Subsystem of EMBL GEMs Micromonospora cremea DSM 45599, a genome-scale metabolic model of Micromonospora cremea DSM 45599. It holds 7 reactions and 6 genes.
The model file names no subsystems; reactions are grouped by the subsystem or pathway that their identifiers have in BiGG, VMH, KEGG or MetaCyc, so a group may be only a fragment of its pathway.

1. Arginase, EC 3.5.3.1
   L-Arginine + H2O => Urea + L Ornithine  (cytosol)
   Genes: WP_074313987.1

2. Ornithine transaminase, EC 2.6.1.13
   2-Oxoglutarate + L Ornithine => L-Glutamate + L-Glutamate 5-semialdehyde  (cytosol)
   Genes: WP_074314130.1

3. Dihydroxy acid dehydratase  2 3 dihydroxy 3 methylpentanoate
   (R)-2,3-Dihydroxy-3-methylpentanoate => H2O + R 2 Oxo 3 methylpentanoate  (cytosol)

4. Isoleucine dehydrogenase, EC 1.4.1.20, 1.4.1.9
   H2O + L-Isoleucine + NAD+ <=> H+ + NADH + Ammonium + R 2 Oxo 3 methylpentanoate  (cytosol)
   Genes: WP_074315845.1

5. Gamma glutamyltransferase, EC 3.4.19, 3.4.19.13
   Reduced glutathione + H2O <=> Cys-Gly + L-Glutamate  (extracellular space)
   Genes: WP_074310992.1

6. Imidazolonepropionase, EC 3.5.2, 3.5.2.7
   H2O + 4-Imidazolone-5-propanoate => N-Formimidoyl-L-glutamate  (cytosol)
   Genes: WP_074317430.1

7. Tryptophanase  L cysteine, EC 4.4.1.1, 4.4.1.28, 4.4.1.8
   L-Cysteine + H2O => H+ + Hydrogen sulfide + Ammonium + Pyruvate  (cytosol)
   Genes: WP_074317698.1

Genes: WP_074313987.1, WP_074310992.1, WP_074315845.1, WP_074317430.1, WP_074314130.1, WP_074317698.1